Organism: Streptomyces olivochromogenes. Proteins placed by automatic annotation (unreviewed entries).

Sub-pathway: 4-amino-2-methyl-5-diphosphomethylpyrimidine from 5-amino-1-(5-phospho-D-ribosyl)imidazole
Step 2 of 3: hydroxymethylpyrimidine kinase (EC 2.7.1.49); phosphooxymethylpyrimidine kinase (EC 2.7.4.7). Genes: thiD (SO3561_00625, A0A250V4M7)
  4-amino-5-hydroxymethyl-2-methylpyrimidine + ATP = 4-amino-2-methyl-5-(phosphooxymethyl)pyrimidine + ADP + H(+) [RHEA:23096]
  4-amino-2-methyl-5-(phosphooxymethyl)pyrimidine + ATP = 4-amino-2-methyl-5-(diphosphooxymethyl)pyrimidine + ADP [RHEA:19893]

Sub-pathway: 4-methyl-5-(2-phosphoethyl)-thiazole from 5-(2-hydroxyethyl)-4-methylthiazole
Step 1 of 1: hydroxyethylthiazole kinase (EC 2.7.1.50). Genes: thiM (SO3561_06837, A0A250VMJ7)
  5-(2-hydroxyethyl)-4-methylthiazole + ATP = 4-methyl-5-(2-phosphooxyethyl)-thiazole + ADP + H(+) [RHEA:24212]

Sub-pathway: thiamine phosphate from 4-amino-2-methyl-5-diphosphomethylpyrimidine and 4-methyl-5-(2-phosphoethyl)-thiazole
Step 1 of 1: thiamine phosphate synthase (EC 2.5.1.3). Genes: thiE (SO3561_02245, A0A250V9Q4)
  2-[(2R,5Z)-2-carboxy-4-methylthiazol-5(2H)-ylidene]ethyl phosphate + 4-amino-2-methyl-5-(diphosphooxymethyl)pyrimidine + 2 H(+) = thiamine phosphate + CO2 + diphosphate [RHEA:47844]
  2-(2-carboxy-4-methylthiazol-5-yl)ethyl phosphate + 4-amino-2-methyl-5-(diphosphooxymethyl)pyrimidine + 2 H(+) = thiamine phosphate + CO2 + diphosphate [RHEA:47848]
  4-methyl-5-(2-phosphooxyethyl)-thiazole + 4-amino-2-methyl-5-(diphosphooxymethyl)pyrimidine + H(+) = thiamine phosphate + diphosphate [RHEA:22328]

Sub-pathway: thiamine diphosphate from thiamine phosphate
Step 1 of 1: thiamine-phosphate kinase (EC 2.7.4.16). Genes: thiL (SO3561_03127, A0A250VBS7)
  thiamine phosphate + ATP = thiamine diphosphate + ADP [RHEA:15913]

Not placed at a step:
Member: glycine oxidase (EC 1.4.3.19). Genes: thiO (SO3561_02249, A0A250V9S7)
  glycine + O2 + H2O = glyoxylate + H2O2 + NH4(+) [RHEA:11532]
Member: phosphomethylpyrimidine synthase (EC 4.1.99.17). Genes: thiC (SO3561_05714, A0A250VJ12)
  5-amino-1-(5-phospho-beta-D-ribosyl)imidazole + S-adenosyl-L-methionine = 4-amino-2-methyl-5-(phosphooxymethyl)pyrimidine + CO + 5'-deoxyadenosine + formate + L-methionine + 3 H(+) [RHEA:24840]
Member: thiazole synthase (EC 2.8.1.10). Genes: thiG (SO3561_02251, A0A250V9G9)
  [ThiS sulfur-carrier protein]-C-terminal-Gly-aminoethanethioate + 2-iminoacetate + 1-deoxy-D-xylulose 5-phosphate = [ThiS sulfur-carrier protein]-C-terminal Gly-Gly + 2-[(2R,5Z)-2-carboxy-4-methylthiazol-5(2H)-ylidene]ethyl phosphate + 2 H2O + H(+) [RHEA:26297]

Pathway: thiamine diphosphate biosynthesis (cofactor biosynthesis) in Streptomyces olivochromogenes.
